EMBL GEMs Shimazuella kribbensis DSM 45090, a genome-scale metabolic model of Shimazuella kribbensis DSM 45090: subsystems with one or two reactions
The model file names no subsystems; reactions are grouped by the subsystem or pathway that their identifiers have in BiGG, VMH, KEGG or MetaCyc, so a group may be only a fragment of its pathway.

Transport, Outer Membrane
1. 3OXOADPt LPAREN ex RPAREN (3OXOADPt_ex)
   3-Oxoadipate [extracellular space] <-> 3-Oxoadipate [periplasm]
2. 4-hydroxyphenylacetate transport via diffusion (extracellular to periplasm) (HPAtex)
   4-Hydroxyphenylacetate [extracellular space] <-> 4-Hydroxyphenylacetate [periplasm]
   Genes: WP_028776902.1

Vitamins & Cofactor Biosynthesis
1. [acyl-carrier-protein] phosphodiesterase (ACPpds), EC 3.1.4.14
   Acyl carrier protein + H2O -> Apoprotein + H+ + Pantetheine 4'-phosphate  (cytosol)
   Genes: WP_028775584.1 or WP_028777394.1

Propanoate metabolism
1. Acetyl-CoA synthase (propionate) (ACS2), EC 6.2.1.17
   ATP + CoA + Propionate (n-C3:0) -> AMP + Propanoyl-CoA + Diphosphate  (cytosol)
   Genes: WP_028778126.1 or WP_037464964.1
2. Propionyl-CoA carboxylase (PPCOAC), EC 6.4.1.3
   ATP + Bicarbonate + Propanoyl-CoA -> ADP + H+ + (S)-Methylmalonyl-CoA + Phosphate  (cytosol)
   Genes: WP_028775673.1 or WP_037463543.1 or (WP_028775467.1 and WP_028775673.1)

Nucleotides
1. Adenylate kinase (d form) (ADKd)
   DAMP + DATP <-> 2 DADP  (cytosol)
   Genes: WP_028777720.1

Purine metabolism (De novo)
1. Phosphoribosylaminoimidazole carboxylase  ATP dependent (AIRC1)
   5-amino-1-(5-phospho-D-ribosyl)imidazole + ATP + CO2 + H2O -> 5-amino-1-(5-phospho-D-ribosyl)imidazole-4-carboxylate + ADP + 2 H+ + Phosphate  (cytosol)
   Genes: WP_028778360.1 and WP_037465511.1

Glycerolipid metabolism
1. Alcohol dehydrogenase  glycerol  NADP (ALCD19y), EC 1.1.1.72
   D-Glyceraldehyde + H+ + NADPH -> Glycerol + NADP+  (cytosol)
   Genes: WP_028776420.1 or WP_037464580.1
2. Dihydroxyacetone kinase (DHAK), EC 2.7.1.29
   ATP + Dihydroxyacetone -> ADP + Dihydroxyacetone phosphate + H+  (cytosol)
   Genes: WP_028776054.1

beta-Alanine metabolism
1. B alanine pyruvate aminotransferase (APATr), EC 2.6.1.18
   Beta-Alanine + Pyruvate <-> L-Alanine + Malonate semialdehyde  (cytosol)

Coenzymes and prosthetic groups
1. Biotin synthase (BTS_1), EC 2.8.1.6
   Dethiobiotin + 2 Sulfur -> Biotin + H+ + Hydrogen sulfide  (cytosol)
   Genes: WP_028775752.1

Cellulose Metabolism
1. Cellobiose phosphorylase (CEPA), EC 2.4.1.20
   Phosphate + Cellobiose <-> D-Glucose 1-phosphate + D-Glucose  (cytosol)
2. Endoglucanase (beta-1,4 glc) (extracellular) (EGLUCe)
   124 H2O + Celluose (n=500 repeating units, beta-1,4 glc) -> 125 Cellulose (n=4 repeating units)  (extracellular space)
   Genes: WP_051271117.1

Secondary transporters
1. Chorismate transport inout via proton symport (CHORt2)
   H+ [extracellular space] + Chorismate [extracellular space] <-> Chorismate [cytosol] + H+ [cytosol]

Other Amino Acid Metabolism
1. D amino acid oxidase (DALAOX), EC 1.4.3.3
   D-Alanine + H2O + O2 -> Hydrogen peroxide + Ammonium + Pyruvate  (cytosol)
   Genes: WP_028776991.1

Folate biosynthesis
1. Dihydroneopterin aldolase (DHNPA_1)
   Dihydroneopterin -> Glycolaldehyde + 2 Amino 4 hydroxy 6 hydroxymethyl 7 8 dihydropteridine  (cytosol)
   Genes: WP_028777616.1
2. Dihydropteroate synthase (DHPS)
   4-Aminobenzoate + 2 Amino 4 hydroxy 6 hydroxymethyl 7 8 dihydropteridine -> Dihydropteroate + H2O  (cytosol)
   Genes: WP_083964255.1

UTP/CTP de novo Synthesis
1. DHORD3, EC 1.3.3.1
   (S)-Dihydroorotate + Menaquinone 6 <-> Orotate + Menaquinol 6  (cytosol)
   Genes: WP_037464351.1

Riboflavin metabolism
1. GTP cyclohydrolase II (GTPCII)
   GTP + 3 H2O -> Formate + 2 H+ + Diphosphate + 2 5 Diamino 6 hydroxy 4 5 phosphoribosylamino pyrimidine  (cytosol)
   Genes: WP_028775719.1
2. Diaminohydroxyphosphoribosylaminopyrimidine deaminase (DHPPDA)
   H+ + H2O + 2 5 Diamino 6 hydroxy 4 5 phosphoribosylamino pyrimidine -> 5-Amino-6-(5'-phosphoribosylamino)uracil + Ammonium  (cytosol)
   Genes: WP_028775717.1 or WP_051272270.1

Polyprenyl Metabolism
1. Decaprenyl synthase (DPPS), EC 2.5.1.91
   Farnesyl diphosphate + 7 Isopentenyl diphosphate -> 7 Diphosphate + All trans Decaprenyl diphosphate  (cytosol)
2. Undecaprenyl-diphosphate synthase (UDPDPS)
   Isopentenyl diphosphate + All trans Decaprenyl diphosphate -> Diphosphate + Undecaprenyl diphosphate  (cytosol)
   Genes: WP_037464013.1

Fructose and mannose metabolism
1. D Fructose 1 phosphate D glyceraldehyde 3 phosphate lyase (FBA2), EC 4.1.2.13
   D-Fructose 1-phosphate <-> Dihydroxyacetone phosphate + D-Glyceraldehyde  (cytosol)
   Genes: WP_028776538.1 or WP_028777964.1

Phosphate and sulfur
1. FMN dependent monooxygenase  butanesulfonate (FDMO2_1)
   O2 + Butanesulfonate + Flavin mononucleotide reduced -> Butanal + FMN + H+ + H2O + Sulfite  (cytosol)

Energy Metabolism
1. Quinon:iron(III) oxidoreductase (FERIRDe)
   2 Fe3+ [extracellular space] + Ubiquinol [cytosol] -> 2 Fe2+ [extracellular space] + 2 H+ [extracellular space] + Ubiquinone [cytosol]
2. Flavodoxin : nadp reductase (FLNDPR2r)
   2 Flavodoxin reduced + H+ + NADH + 2 NADP+ <-> 2 Flavodoxin semi oxidized + NAD+ + 2 NADPH  (cytosol)

Respiratory chain
1. FRDO, EC 1.18.1.2
   NADP+ + Reduced ferredoxin <-> H+ + NADPH + Oxidized ferredoxin  (cytosol)
2. NADPHQR
   H+ + NADPH + Menaquinone 6 -> NADP+ + Menaquinol 6  (cytosol)
   Genes: WP_028777197.1

Glycine, serine and threonine metabolism
1. Glycine-cleavage complex (GCCa), EC 1.4.4.2
   Glycine + H+ + Lipoylprotein -> CO2 + S Aminomethyldihydrolipoylprotein  (cytosol)
   Genes: WP_028775595.1 and WP_028775596.1

One carbon pool by folate
1. Glycine cleavage complex (GCCb), EC 2.1.2.10
   5,6,7,8-Tetrahydrofolate + S Aminomethyldihydrolipoylprotein -> 5,10-Methylenetetrahydrofolate + Ammonium + Dihydrolipolprotein  (cytosol)
   Genes: WP_028775594.1 or (WP_028775594.1 and WP_028777851.1)

Galactose metabolism
1. Beta-glucuronidase (tryptophanyl) (GLCAASE3)
   H2O + Tryptophanyl-beta-D-glucuronide -> D-Glucuronate + H+ + L-Tryptophan  (cytosol)
2. Glucuronosyltransferase (tryptophanyl) (GLCURT)
   L-Tryptophan + UDP-D-glucuronate <-> UDP + Tryptophanyl-beta-D-glucuronide  (cytosol)

Calvin cycle/Pentose phosphate pathway
1. Glyoxalase I; Ni-dependent (GLYOX_1), EC 4.4.1.5
   (R)-S-Lactoylglutathione <-> Reduced glutathione + Methylglyoxal  (cytosol)
   Genes: WP_028775908.1

Glutathione metabolism
1. Glutathione peridoxase (GTHPi), EC 1.11.1.9
   2 Reduced glutathione + Hydrogen peroxide -> Oxidized glutathione + 2 H2O  (cytosol)
   Genes: WP_028778648.1

Terpenoid backbone biosynthesis
1. Hydroxymethylglutaryl-CoA lyase (HMGL), EC 4.1.3.4
   Hydroxymethylglutaryl CoA -> Acetoacetate + Acetyl-CoA  (cytosol)
   Genes: WP_028775468.1

Citrate cycle (TCA cycle)
1. Isocitrate dehydrogenase (NAD) (ICDHx), EC 1.1.1.41
   Isocitrate + NAD+ <-> 2-Oxoglutarate + CO2 + NADH  (cytosol)
   Genes: WP_028778133.1

Fatty acid elongation
1. B-ketoacyl synthetase (palmitate, n-C16:0) (KAS8), EC 2.3.1.85
   Acetyl-CoA + 20 H+ + 7 Malonyl-CoA + 14 NADPH -> 7 CO2 + 8 CoA + 6 H2O + Hexadecanoate (n-C16:0) + 14 NADP+  (cytosol)
   Genes: WP_028776361.1 and WP_028778320.1

ATP-driven transport
1. L-lysine transport via ABC system (LYSabc), EC 3.6.3.21
   ATP [cytosol] + H2O [cytosol] + L-Lysine [extracellular space] -> ADP [cytosol] + H+ [cytosol] + L-Lysine [cytosol] + Phosphate [cytosol]
   Genes: WP_028776194.1
2. L-threonine transport via ABC system (THRabc)
   ATP [cytosol] + H2O [cytosol] + L-Threonine [extracellular space] -> ADP [cytosol] + H+ [cytosol] + Phosphate [cytosol] + L-Threonine [cytosol]
   Genes: WP_028776988.1 and WP_028778693.1 and WP_028778695.1 and WP_028778696.1 and WP_051272198.1

1 2 Propanediol Catabolism
1. Methylmalonate-semialdehyde dehydrogenase (propanol) (MMSAD2), EC 1.2.1.87
   CoA + NAD+ + Propanal <-> H+ + NADH + Propanoyl-CoA  (cytosol)
   Genes: WP_037465271.1

Inositol Metabolism
1. Methylmalonate-semialdehyde dehydrogenase (malonic semialdehyde) (MMSAD3), EC 1.2.1.27
   CoA + Malonate semialdehyde + NAD+ -> Acetyl-CoA + CO2 + NADH  (cytosol)
   Genes: WP_037465271.1

Nicotinate and nicotinamide metabolism
1. NAPRTase (NAPRT), EC 2.4.2.11
   H+ + Nicotinate + 5-Phospho-alpha-D-ribose 1-diphosphate -> Nicotinate D-ribonucleotide + Diphosphate  (cytosol)
   Genes: WP_037464480.1

Purine metabolism
1. Nucleoside diphosphate kinase  ATPIDP (NDPK9), EC 2.7.4.6
   ATP + IDP -> ADP + ITP  (cytosol)
   Genes: WP_028775776.1

Biomass and maintenance functions
1. Nucleoside-triphosphatase (ATP) (NTP1), EC 3.6.4.9
   ATP + H2O -> ADP + H+ + Phosphate  (cytosol)
   Genes: WP_028775320.1 or WP_028777008.1 or WP_037465062.1
2. ATP maintenance requirement (ATPM), EC 3.6.1.15, 3.6.1.3, 3.6.1.5
   ATP + H2O -> ADP + H+ + Phosphate  (cytosol)
   Genes: none (spontaneous)

TCA cycle
1. 2-oxoglutarate synthase (rev) (OOR3r), EC 1.2.7.3
   2-Oxoglutarate + CoA + H+ + Oxidized ferredoxin -> CO2 + Succinyl-CoA + Reduced ferredoxin  (cytosol)
   Genes: WP_028775835.1 and WP_028775836.1
2. Pyruvate dehydrogenase (dihydrolipoamide dehydrogenase) reversible (PDHcr), EC 1.8.1.4
   NAD+ + Dihydrolipoamide -> H+ + NADH + Lipoamide  (cytosol)
   Genes: WP_028777839.1

Photorespiration/Glyoxylate Degredation
1. Oxalate decarboxylase (OXADC), EC 4.1.1.2
   H+ + Oxalate -> CO2 + Formate  (cytosol)
   Genes: WP_028776228.1 or WP_028778523.1

Aromatic Acid Breakdown
1. Phenylacetic acid transport via outer membrane porin (PACt1)
   Phenylacetic acid [extracellular space] <-> Phenylacetic acid [periplasm]
   Genes: WP_028776902.1

Sulfur metabolism
1. PAPSSH, EC 3.6.2.2
   H2O + 3'-Phosphoadenylyl sulfate -> 2 H+ + Adenosine 3',5'-bisphosphate + Sulfate  (cytosol)
2. Sulfite reductase (NADPH2) (SULRi), EC 1.8.1.2
   5 H+ + 3 NADPH + Sulfite -> 3 H2O + Hydrogen sulfide + 3 NADP+  (cytosol)

Gluconeogenesis
1. Pyruvate dehydrogenase (lipoamide) (PDHa), EC 1.2.4.1
   H+ + Pyruvate + Lipoamide -> CO2 + S-Acetyldihydrolipoamide  (cytosol)
2. Pyruvate dehydrogenase (dihydrolipoamide) reversible (PDHbr), EC 2.3.1.12
   CoA + S-Acetyldihydrolipoamide <-> Acetyl-CoA + Dihydrolipoamide  (cytosol)

Nucleotides and nucleic acids
1. Phosphoribosylformylglycinamidine synthase (PRFGS_1), EC 6.3.5.3
   ATP + N2-Formyl-N1-(5-phospho-D-ribosyl)glycinamide + L-Glutamine + H2O -> ADP + 2-(Formamido)-N1-(5-phospho-D-ribosyl)acetamidine + L-Glutamate + 2 H+ + Phosphate  (cytosol)
   Genes: WP_028778363.1 and WP_028778364.1 and WP_037465513.1
2. Phosphoribosylaminoimidazole synthetase (PRAIS_1), EC 6.3.3.1
   ATP + 2-(Formamido)-N1-(5-phospho-D-ribosyl)acetamidine -> ADP + 5-amino-1-(5-phospho-D-ribosyl)imidazole + H+ + Phosphate  (cytosol)
   Genes: WP_028778367.1

Alternate Carbon source
1. Raffinose hydrolase (RAFHpp), EC 3.2.1.26
   H2O + Raffinose -> D-Fructose + Melibiose  (periplasm)

Pentose and glucuronate interconversions
1. Ribitol transport in via proton symporter (Rbtt2)
   H+ [extracellular space] + Ribitol [extracellular space] -> H+ [cytosol] + Ribitol [cytosol]
2. Ribitol dehydrogenase (RBTDG), EC 1.1.1.56
   NAD+ + Ribitol <-> H+ + NADH + D-Ribulose  (cytosol)
   Genes: WP_028778595.1

Alanine, aspartate and glutamate metabolism
1. Serine-pyruvate aminotransferase (SPTc), EC 2.6.1.51
   Pyruvate + L-Serine <-> L-Alanine + Hydroxypyruvate  (cytosol)
   Genes: WP_037463627.1

FUM transport
1. Succinate:fumarate antiporter (SUCFUMt)
   Succinate [cytosol] + Fumarate [extracellular space] <-> Fumarate [cytosol] + Succinate [extracellular space]

Lipopolysaccharide biosynthesis
1. DTDP-4-dehydrorhamnose reductase (TDPDRRr), EC 1.1.1.133
   DTDP-L-rhamnose + NADP+ <-> DTDP-4-dehydro-6-deoxy-L-mannose + H+ + NADPH  (cytosol)

Cofactor and Prosthetic Group Metabolism
1. Hydrogen peroxide reductase (thioredoxin) (THIORDXi), EC 1.11.1.16
   Hydrogen peroxide + Reduced thioredoxin -> 2 H2O + Oxidized thioredoxin  (cytosol)
   Genes: (WP_028776725.1 and WP_028777853.1) or (WP_028777113.1 and WP_028778418.1) or (WP_028777404.1 and WP_028778418.1)

Glycine, serine, alanine, and threonine metabolism
1. L-allo-Threonine Aldolase (THRA2i), EC 4.1.2.5
   L-Allo-threonine -> Acetaldehyde + Glycine  (cytosol)
   Genes: WP_028777176.1
2. Threonine aldolase (THRAi), EC 4.1.2.5
   L-Threonine -> Acetaldehyde + Glycine  (cytosol)
   Genes: WP_028777176.1

Tryptophan metabolism
1. Tryptophan transaminase (TRPTA), EC 2.6.1.27
   2-Oxoglutarate + L-Tryptophan <-> L-Glutamate + Indolepyruvate  (cytosol)
   Genes: WP_028775904.1 or WP_028777244.1 or WP_051271911.1

Aminosugar metabolism
1. UDP-N-acetyl-D-glucosamine 2-epimerase (Hydrolysis) (UAG2EMA), EC 5.1.3.7
   H2O + UDP-N-acetyl-D-glucosamine -> N-Acetyl-D-mannosamine + H+ + UDP  (cytosol)
   Genes: WP_028776647.1 or WP_028778797.1